# Multi-process regulation > calcium-dependent signalling > SnRK2-interacting calcium sensor activities > SRC2-clade calcium sensor

Organism: Daucus carota
Source: MapMan bin assignment (PLAZA 5.0)

Genes assigned to this bin (2):
- DCAR_021124
- DCAR_029589

Identifier: 27.7.3.4
Parent bin: Multi-process regulation > calcium-dependent signalling > SnRK2-interacting calcium sensor activities
